Pathway: C5-Branched dibasic acid metabolism - Candidatus Planktophila limnetica
KEGG pathway plim00660
Organism: Candidatus Planktophila limnetica (Prokaryotes > Bacteria > Actinomycetota > Planktophila)
Genes are placed on KEGG's reference pathway by orthology. The organism may not use every step.
Class: Metabolism > Carbohydrate metabolism

Isoleucine biosynthesis, pyruvate => 2-oxobutanoate (module M00535, partly present):
(1) Pyruvate => (R)-2-Methylmalate. Reaction R07399. No gene is listed for this step.
(2) (R)-2-Methylmalate <=> 2-Methylmaleate. (R)-2-Methylmalate <=> 2-Methylmaleate + H2O (R03896, EC 4.2.1.35). Catalysed by 3-isopropylmalate/(R)-2-methylmalate dehydratase large subunit: PHILAsVB114_02555; 3-isopropylmalate/(R)-2-methylmalate dehydratase small subunit: PHILAsVB114_02560.
(3) 2-Methylmaleate <=> D-erythro-3-Methylmalate. 2-Methylmaleate + H2O <=> D-erythro-3-Methylmalate (R03898, EC 4.2.1.35). Catalysed by 3-isopropylmalate/(R)-2-methylmalate dehydratase large subunit: PHILAsVB114_02555; 3-isopropylmalate/(R)-2-methylmalate dehydratase small subunit: PHILAsVB114_02560.
(4) D-erythro-3-Methylmalate <=> 2-Oxobutanoate. 2-Oxobutanoate + CO2 + NADH + H+ <=> D-erythro-3-Methylmalate + NAD+ (R00994, EC 1.1.1.85). Catalysed by 3-isopropylmalate dehydrogenase: PHILAsVB114_02295.

Further reactions:
  Pyruvate => (S)-2-Acetolactate. (S)-2-Acetolactate + CO2 <=> 2 Pyruvate (R00226, EC 2.2.1.6). Catalysed by acetolactate synthase I/II/III large subunit: PHILAsVB114_02275; acetolactate synthase I/III small subunit: PHILAsVB114_02280.
  Itaconate <=> Itaconyl-CoA. ATP + Itaconate + CoA <=> ADP + Orthophosphate + Itaconyl-CoA (R02404, EC 6.2.1.5). Catalysed by succinyl-CoA synthetase alpha subunit: PHILAsVB114_01500; succinyl-CoA synthetase beta subunit: PHILAsVB114_01495.
